Pathway: Pentose and glucuronate interconversions - Cedecea davisae
KEGG pathway cdav00040
Organism: Cedecea davisae (Prokaryotes > Bacteria > Enterobacteria > Cedecea)
The steps and any description are KEGG's general ones. This genome's genes are matched to them by orthology.
Only part of this genome's gene assignments is listed here.
Class: Metabolism > Carbohydrate metabolism

## Reactions
D-Xylulose <=> D-Xylulose 5-phosphate. ATP + D-Xylulose <=> ADP + D-Xylulose 5-phosphate (R01639, EC 2.7.1.17). Catalysed by xylulokinase: xylB (ACG1VR_06735), xylB (ACG1VR_23245).
3-Dehydro-L-gulonate 6-phosphate => L-Xylulose 5-phosphate. 3-Dehydro-L-gulonate 6-phosphate + H+ <=> L-Xylulose 5-phosphate + CO2 (R07125, EC 4.1.1.85). Catalysed by 3-dehydro-L-gulonate-6-phosphate decarboxylase: ACG1VR_20570.
D-Xylose <=> D-Xylulose (R01432, EC 5.3.1.5). Catalysed by xylose isomerase: xylA (ACG1VR_23240).
